Butanoate metabolism - Fibrella sp. ES10-3-2-2
KEGG pathway fib00650
Organism: Fibrella sp. ES10-3-2-2 (Prokaryotes > Bacteria > Bacteroidota > Fibrella)
Derived from the reference map by orthology, which does not show that the pathway is active here.
Class: Metabolism > Carbohydrate metabolism

Reactions
  Acetyl-CoA <=> Acetoacetyl-CoA. 2 Acetyl-CoA <=> CoA + Acetoacetyl-CoA (R00238, EC 2.3.1.9). Catalysed by acetyl-CoA C-acetyltransferase: A6C57_06345, A6C57_22905.
  (S)-3-Hydroxy-3-methylglutaryl-CoA => Acetoacetate + Acetyl-CoA. (S)-3-Hydroxy-3-methylglutaryl-CoA <=> Acetyl-CoA + Acetoacetate (R01360, EC 4.1.3.4). Catalysed by hydroxymethylglutaryl-CoA lyase: A6C57_24560.
  Succinate semialdehyde => Succinate. Succinate semialdehyde + NAD+ + H2O <=> Succinate + NADH + H+ (R00713, EC 1.2.1.16, 1.2.1.24). Catalysed by succinate-semialdehyde dehydrogenase: A6C57_14685.
  Succinate semialdehyde => Succinate. Succinate semialdehyde + NADP+ + H2O <=> Succinate + NADPH + H+ (R00714, EC 1.2.1.16). Catalysed by succinate-semialdehyde dehydrogenase: A6C57_14685.
  Acetoacetate => Acetoacetyl-CoA. ATP + Acetoacetate + CoA <=> AMP + Diphosphate + Acetoacetyl-CoA (R01357, EC 6.2.1.16). Catalysed by acetoacetyl-CoA synthetase: A6C57_13820.
  Succinate <=> Fumarate. Quinone + Succinate <=> Hydroquinone + Fumarate (R02164, EC 1.3.5.1). Catalysed by succinate dehydrogenase flavoprotein subunit: sdhA (A6C57_07160); succinate dehydrogenase iron-sulfur subunit: A6C57_07165; succinate dehydrogenase cytochrome b subunit: A6C57_07155.
  Pyruvate => (S)-2-Acetolactate. (S)-2-Acetolactate + CO2 <=> 2 Pyruvate (R00226, EC 2.2.1.6). Catalysed by acetolactate synthase I/II/III large subunit: A6C57_06865; acetolactate synthase I/III small subunit: A6C57_06860.
  Crotonoyl-CoA <=> (S)-3-Hydroxybutanoyl-CoA. (S)-3-Hydroxybutanoyl-CoA <=> Crotonoyl-CoA + H2O (R03026, EC 4.2.1.17). Catalysed by 3-hydroxyacyl-CoA dehydrogenase / enoyl-CoA hydratase / 3-hydroxybutyryl-CoA epimerase: A6C57_06340.
  (S)-3-Hydroxybutanoyl-CoA <=> Acetoacetyl-CoA. (S)-3-Hydroxybutanoyl-CoA + NAD+ <=> Acetoacetyl-CoA + NADH + H+ (R01975, EC 1.1.1.35). Catalysed by 3-hydroxyacyl-CoA dehydrogenase / enoyl-CoA hydratase / 3-hydroxybutyryl-CoA epimerase: A6C57_06340; 3-hydroxyacyl-CoA dehydrogenase: A6C57_07900.
  (S)-3-Hydroxybutanoyl-CoA <=> (R)-3-Hydroxybutanoyl-CoA (R03276, EC 5.1.2.3). Catalysed by 3-hydroxyacyl-CoA dehydrogenase / enoyl-CoA hydratase / 3-hydroxybutyryl-CoA epimerase: A6C57_06340.
